Organism: Macaca mulatta

Receptors in cell-cell communication lists:
1. CEACAM1: listed by ConnectomeDB2025; inferred from the human pair; PMID 24743304

Ligand: LOC708398